Tetrahydrofolate biosynthesis in Izhakiella australiensis

Class: Cofactor biosynthesis. Proteins placed by automatic annotation (unreviewed entries).

Sub-pathway: 2-amino-4-hydroxy-6-hydroxymethyl-7,8-dihydropteridine diphosphate from 7,8-dihydroneopterin triphosphate
Step 3 of 4: dihydroneopterin aldolase (EC 4.1.2.25); 7,8-dihydroneopterin epimerase (EC 5.1.99.8). Genes: BTJ39_01800 (A0A1S8YSV8)
  7,8-dihydroneopterin = 6-hydroxymethyl-7,8-dihydropterin + glycolaldehyde [RHEA:10540]
  7,8-dihydroneopterin = 7,8-dihydromonapterin [RHEA:45328]

Sub-pathway: 7,8-dihydrofolate from 2-amino-4-hydroxy-6-hydroxymethyl-7,8-dihydropteridine diphosphate and 4-aminobenzoate
Step 1 of 2: dihydropteroate synthase (EC 2.5.1.15). Genes: BTJ39_14740 (A0A1S8YJY0)
  (7,8-dihydropterin-6-yl)methyl diphosphate + 4-aminobenzoate = 7,8-dihydropteroate + diphosphate [RHEA:19949]
Step 2 of 2: tetrahydrofolate synthase (EC 6.3.2.17); dihydrofolate synthase (EC 6.3.2.12). Genes: BTJ39_20365 (A0A1S8YD85)
  (6S)-5,6,7,8-tetrahydrofolyl-(gamma-L-Glu)(n) + L-glutamate + ATP = (6S)-5,6,7,8-tetrahydrofolyl-(gamma-L-Glu)(n+1) + ADP + phosphate + H(+) [RHEA:10580]
  7,8-dihydropteroate + L-glutamate + ATP = 7,8-dihydrofolate + ADP + phosphate + H(+) [RHEA:23584]
  10-formyltetrahydrofolyl-(gamma-L-Glu)(n) + L-glutamate + ATP = 10-formyltetrahydrofolyl-(gamma-L-Glu)(n+1) + ADP + phosphate + H(+) [RHEA:51904]
  (6R)-5,10-methylenetetrahydrofolyl-(gamma-L-Glu)(n) + L-glutamate + ATP = (6R)-5,10-methylenetetrahydrofolyl-(gamma-L-Glu)(n+1) + ADP + phosphate + H(+) [RHEA:51912]

Sub-pathway: 5,6,7,8-tetrahydrofolate from 7,8-dihydrofolate
Step 1 of 1: dihydrofolate reductase (EC 1.5.1.3). Genes: folA (BTJ39_11120, A0A1S8YLP7)
  (6S)-5,6,7,8-tetrahydrofolate + NADP(+) = 7,8-dihydrofolate + NADPH + H(+) [RHEA:15009]

Not placed at a step:
Other members. Genes: BTJ39_10750 (A0A1S8YLL2)
